NAD Metabolism in Melghirimyces thermohalophilus DSM 45514
Subsystem of EMBL GEMs Melghirimyces thermohalophilus DSM 45514, a genome-scale metabolic model of Melghirimyces thermohalophilus DSM 45514. It holds 4 reactions and 3 genes.
The model file names no subsystems; reactions are grouped by the subsystem or pathway that their identifiers have in BiGG, VMH, KEGG or MetaCyc, so a group may be only a fragment of its pathway.

1. Nicotinamide ribonucleotide phosphohydrolase (NMNHYD), EC 3.1.3.5
   H2O + NMN -> Phosphate + N Ribosylnicotinamide C11H15N2O5  (cytosol)
   Genes: WP_091572524.1

2. Purine nucleoside phosphorylase (PNP), EC 2.4.2.1
   Phosphate + N Ribosylnicotinamide C11H15N2O5 <-> H+ + Nicotinamide + Alpha-D-Ribose 1-phosphate  (cytosol)
   Genes: WP_091568352.1 or WP_091568355.1

3. Nicotinate D-ribonucleotide synthase (ATP) (NICRNS), EC 2.7.1.173
   ATP + Nicotinate D-ribonucleoside -> ADP + H+ + Nicotinate D-ribonucleotide  (cytosol)
   Genes: WP_091572524.1

4. 5'-nucleotidase (NT5C), EC 3.1.3.5
   H2O + Nicotinate D-ribonucleotide -> Phosphate + Nicotinate D-ribonucleoside  (cytosol)

Genes: WP_091572524.1, WP_091568352.1, WP_091568355.1